L-methionine biosynthesis via de novo pathway in Thiothrix eikelboomii

Class: Amino-acid biosynthesis. Proteins placed by automatic annotation (unreviewed entries).

Sub-pathway: L-homoserine from L-aspartate
Step 1 of 3: aspartate kinase (EC 2.7.2.4). Genes: SAMN02745130_00492 (A0A1T4VYE4)
  L-aspartate + ATP = 4-phospho-L-aspartate + ADP [RHEA:23776]
Step 2 of 3: aspartate-semialdehyde dehydrogenase (EC 1.2.1.11). Genes: asd (SAMN02745130_00409, A0A1T4VWR6), asd (SAMN02745130_01949, A0A1T4WPK0)
  L-aspartate 4-semialdehyde + phosphate + NADP(+) = 4-phospho-L-aspartate + NADPH + H(+) [RHEA:24284]
Step 3 of 3: homoserine dehydrogenase (EC 1.1.1.3). Genes: SAMN02745130_02332 (A0A1T4X0J2)
  L-homoserine + NAD(+) = L-aspartate 4-semialdehyde + NADH + H(+) [RHEA:15757]

Sub-pathway: O-succinyl-L-homoserine from L-homoserine
Step 1 of 1: homoserine O-succinyltransferase (EC 2.3.1.46). Genes: metAS (SAMN02745130_02358, A0A1T4X109)
  L-homoserine + succinyl-CoA = O-succinyl-L-homoserine + CoA [RHEA:22008]

Sub-pathway: L-homocysteine from O-succinyl-L-homoserine
Step 1 of 1. Genes: metZ (SAMN02745130_02025, A0A1T4WQB5)
  O-succinyl-L-homoserine + hydrogen sulfide = L-homocysteine + succinate [RHEA:27826]

Sub-pathway: L-methionine from L-homocysteine (MetH route)
Step 1 of 1: methionine synthase (EC 2.1.1.13). Genes: SAMN02745130_03421 (A0A1T4XT57)
  (6S)-5-methyl-5,6,7,8-tetrahydrofolate + L-homocysteine = (6S)-5,6,7,8-tetrahydrofolate + L-methionine [RHEA:11172]
